S-adenosylmethioninamine biosynthesis in Cyphellophora attinorum

Class: Amine and polyamine biosynthesis. Proteins placed by automatic annotation (unreviewed entries).

Other members. Genes: AB675_5526 (A0A0N1P1N5)
